Gut microbiome atlas model msp_0335, a genome-scale metabolic model of unclassified Alistipes (metagenomic species pangenome msp_0335): subsystems with one or two reactions
The model file names no subsystems; reactions are grouped by the subsystem or pathway that their identifiers have in BiGG, VMH, KEGG or MetaCyc, so a group may be only a fragment of its pathway.

(aminomethyl)phosphonate degradation
- H2O + PPi -> 2 Phosphate + 2 H+ in the cytosol. Pyrophosphate phosphohydrolase (EC 3.6.1.1), no gene assigned.

pyruvate fermentation to acetate and lactate I
- NAD + CoA + Pyruvate -> NADH + CO2 + Acetyl-CoA in the cytosol. pyruvate:NAD+ 2-oxidoreductase (CoA-acetylating) (EC 1.2.4.1, 1.8.1.4, 2.3.1.12, 1.2.1.51), no gene assigned.

superoxide radicals degradation
- 2 O2- -> O2 + H2O2 in the cytosol. Superoxide:superoxide oxidoreductase (EC 1.15.1.1), no gene assigned.

glucose and glucose-1-phosphate degradation
- H2O + Glucose-1-phosphate -> Phosphate + D-Glucose + H+ in the cytosol. D-Glucose-1-phosphate phosphohydrolase (EC 3.1.3.10), no gene assigned.

D-Alanine metabolism
- L-Alanine <-> D-Alanine in the cytosol. L-Alanine racemase (EC 5.1.1.1), no gene assigned.
- ATP + 2 D-Alanine -> ADP + Phosphate + H+ + Ala-Ala in the cytosol. D-AlanineD-Alanine ligase (ADP-forming) (EC 6.3.2.4), no gene assigned.

superpathway of chorismate metabolism
- H2O + GTP -> Formate + H+ + 7,8-Dihydroneopterin 3'-triphosphate in the cytosol. GTP 7,8-8,9-dihydrolase (EC 3.5.4.16), no gene assigned.

S-methyl-5-thio-alpha-D-ribose 1-phosphate degradation II
- MTTL + O-Acetyl-L-homoserine -> Acetate + L-Methionine + H+ in the cytosol. O-Acetyl-L-homoserine acetate-lyase (adding methanethiol) (EC 2.5.1.49, 4.2.99.10), no gene assigned.

trehalose biosynthesis I
- UDP-glucose + D-glucose-6-phosphate <-> UDP + Trehalose 6-phosphate in the cytosol. UDPglucose:D-glucose-6-phosphate 1-alpha-D-glucosyltransferase (EC 2.4.1.15), no gene assigned.

sorbitol biosynthesis II
- D-Glucose + D-Fructose -> Gluconolactone + Sorbitol in the cytosol. D-Glucose:D-fructose oxidoreductase (EC 1.1.99.28), no gene assigned.

choline-O-sulfate degradation
- H2O + Choline sulfate -> Sulfate + H+ + Choline in the cytosol. Choline sulfate sulfohydrolase (EC 3.1.6.6), no gene assigned.

Carbon fixation in photosynthetic organisms
- D-fructose-6-phosphate + Glyceraldehyde3-phosphate <-> D-Xylulose5-phosphate + D-Erythrose4-phosphate in the cytosol. D-Fructose 6-phosphate:D-glyceraldehyde-3-phosphate glycolaldehyde (EC 2.2.1.1), no gene assigned.
- Sedoheptulose 1,7-bisphosphate <-> Glycerone-phosphate + D-Erythrose4-phosphate in the cytosol. Sedoheptulose 1,7-bisphosphate D-glyceraldehyde-3-phosphate-lyase (EC 4.1.2.13), no gene assigned.

Synthesis and degradation of ketone bodies
- HMG-CoA <-> Acetyl-CoA + Acetoacetate in the cytosol. (S)-3-Hydroxy-3-methylglutaryl-CoA acetoacetate-lyase (EC 4.1.3.4), no gene assigned.

Nitrogen metabolism
- ADP + Carbamoylphosphate -> ATP + H+ + Carbamate in the cytosol. ATP:carbamate phosphotransferase (EC 2.7.2.2), no gene assigned.
- O2 + FMNH2 + Ethylnitronate -> H2O + FMN + Acetaldehyde + Nitrite in the cytosol. ethylnitronate:oxygen 2-oxidoreductase (nitrite-forming) (EC 1.13.12.16), no gene assigned.

superpathway of (Kdo)2-lipid A biosynthesis
- D-Arabinose5-phosphate <-> D-Ribulose5-phosphate in the cytosol. D-Arabinose-5-phosphate ketol-isomerase (EC 5.3.1.13), no gene assigned.

4-hydroxyphenylacetate degradation
- 4-Hydroxy-2-ketopimelate <-> Pyruvate + 4-Oxobutanoate in the cytosol. 4-hydroxy-2-oxo-heptandioate succinate semialdehyde-lyase (EC 4.1.2.-), no gene assigned.

L-idonate degradation
- NADH + H+ + 5-Dehydrogluconate -> NAD + GLCN in the cytosol. D-Gluconate:NAD+ 5-oxidoreductase (EC 1.1.1.69), no gene assigned.
- NADPH + H+ + 5-Dehydrogluconate -> NADP + GLCN in the cytosol. D-Gluconate:NADP+ 5-oxidoreductase (EC 1.1.1.69), no gene assigned.

sedoheptulose bisphosphate bypass
- ATP + Sedoheptulose7-phosphate -> ADP + Sedoheptulose 1,7-bisphosphate in the cytosol. ATP:Sedoheptulose 7-phosphate 1-phosphotransferase (EC 2.7.1.11), no gene assigned.

L-lysine biosynthesis I
- Pyruvate + L-Aspartate4-semialdehyde -> 2 H2O + H+ + Dihydrodipicolinate in the cytosol. L-Aspartate-4-semialdehyde hydro-lyase (adding pyruvate and (EC 4.2.1.52), no gene assigned.

Cyanoamino acid metabolism
- H2O + (R)-Amygdalin -> D-Glucose + (R)-Prunasin in the cytosol. amygdalin beta-glucosidase (EC 3.2.1.117), no gene assigned.
- H2O + (R)-Prunasin -> D-Glucose + Mandelonitrile in the cytosol. (R)-Prunasin beta-D-glucohydrolase (EC 3.2.1.118), no gene assigned.

glycocholate metabolism (bacteria)
- NADH + H+ + 3alpha,12alpha-Dihydroxy-7-oxo-5beta-cholanate -> NAD + Cholate in the cytosol. 3alpha,7alpha,12alpha-Trihydroxy-5beta-cholanate:NAD+ (EC 1.1.1.159), no gene assigned.

methylglyoxal degradation VI
- NADH + H+ + D-Lactaldehyde -> NAD + (R)-1,2-Propanediol in the cytosol. (R)-Propane-1,2-diol:NAD+ oxidoreductase (EC 1.1.1.77), no gene assigned.

superpathway of seleno-compound metabolism
- O-Acetyl-L-serine + Selenide <-> Acetate + H+ + Selenocysteine in the cytosol. O3-Acetyl-L-serine acetate-lyase (adding hydrogen sulfide) (EC 2.5.1.47), no gene assigned.

Caprolactam degradation
- H2O + 2-Oxepanone -> H+ + 6-Hydroxyhexanoate in the cytosol. epsilon-Caprolactone lactonohydrolase (EC 3.1.1.17), no gene assigned.
- FADH2 + 5-Carboxy-2-pentenoyl-CoA -> FAD + Adipyl-CoA in the cytosol. dicarboxylate acyl-coa dehydrogenase (c6:0) (EC 1.3.99.-), no gene assigned.

Phosphonate and phosphinate metabolism
- Pyruvate + Ciliatine <-> L-Alanine + Phosphonoacetaldehyde in the cytosol. (2-Aminoethyl)phosphonate:pyruvate aminotransferase (EC 2.6.1.37), no gene assigned.

D-Arginine and D-ornithine metabolism
- H2O + NADP + 2,4-Diaminopentanoate <-> NADPH + NH3 + H+ + 2-Amino-4-oxopentanoate in the cytosol. D-threo-2,4-diaminopentanoate:NADP+ oxidoreductase(phosphorylating) (EC 1.2.1.12, 1.4.1.12), no gene assigned.

enterobacterial common antigen biosynthesis
- 2-Oxoglutarate + dTDP-4-amino-4,6-dideoxy-D-galactose -> L-Glutamate + dTDP-4-oxo-6-deoxy-D-glucose in the cytosol. dTDP-4-amino-4,6-dideoxy-D-galactose:2-oxoglutarate aminotransferase (EC 2.6.1.59, 2.6.1.33), no gene assigned.
- UDP-N-acetylglucosamine + Undecaprenylphosphate <-> UMP + Undecaprenyl diphospho N-acetyl-glucosamine in the cytosol. UDP-N-acetylglucosamine:undecaprenylphosphate N-acetylglucosamine -1-phosphate transferase (EC 2.7.8.33), no gene assigned.

lactose degradation II
- H2O + 3-Ketolactose -> beta-D-Glucose + 3-Keto-beta-D-galactose in the cytosol. 3-Ketolactose galactohydrolase (EC 3.2.1.23), no gene assigned.

Phenylpropanoid biosynthesis
- H2O + beta-D-Glucosyl-2-coumarinate -> D-Glucose + 2-Coumarinate in the cytosol. beta-D-Glucosyl-2-coumarinate glucohydrolase (EC 3.2.1.21), no gene assigned.
- S-Adenosyl-L-methionine + 5-Hydroxyferuloyl-CoA <-> S-Adenosyl-homocysteine + H+ + Sinapoyl-CoA in the cytosol. S-adenosyl-L-methionine:caffeoyl-CoA 3-O-methyltransferase (EC 2.1.1.104), no gene assigned.

Polycyclic aromatic hydrocarbon degradation
- NAD + Phthalate-4,5-cis-dihydrodiol -> NADH + H+ + 4,5-Dihydroxyphthalate in the cytosol. cis-4,5-dihydroxycyclohexa-1(6),2-diene-1,2-dicarboxylate:NAD+ (EC 1.3.1.64), no gene assigned.

Styrene degradation
- H2O + 2-Hydroxy-6-oxoocta-2,4,7-trienoate -> H+ + Acrylate + Oxopent-4-enoate in the cytosol. 2-Hydroxy-6-oxoocta-2,4,7-trienoate formylhydrolase (EC 3.7.1.9), no gene assigned.

Dioxin degradation
- H2O + 2-Hydroxy-6-oxo-(2'-aminophenyl)-hexa-2,4-dienoate -> H+ + Anthranilate + Oxopent-4-enoate in the cytosol. 2-Hydroxy-6-oxo-(2'-aminophenyl)-hexa-2,4-dienoate benzoylhydrolase (EC 3.7.1.-), no gene assigned.

Ethylbenzene degradation
- H2O + 2-Hydroxy-6-oxo-octa-2,4-dienoate -> H+ + Propionate + Oxopent-4-enoate in the cytosol. 2-Hydroxy-6-oxo-octa-2,4-dienoate acylhydrolase (EC 3.7.1.-), no gene assigned.

poly(ribitol phosphate) wall teichoic acid biosynthesis I (B. subtilis)
- UDP-N-acetyl-D-mannosamine + Undecaprenyl diphospho N-acetyl-glucosamine <-> UDP + N-Acetyl-beta-D-mannosaminyl-1,4-N-acetyl-D- glucosaminyldiphosphoundecaprenol in the cytosol. UDP-N-acetyl-D-mannosamine:N-acetyl-beta-D- (EC 2.4.1.187), no gene assigned.

Toluene degradation
- NADH + H+ + Benzoylsuccinyl-CoA -> NAD + (Hydroxymethylphenyl)succinyl-CoA in the cytosol. (3S)-3-Hydroxyacyl-CoA:NAD+ oxidoreductase (EC 1.1.1.35), no gene assigned.

Butirosin and neomycin biosynthesis
- NADH + FMN + H+ -> NAD + FMNH2 in the cytosol. FMNH2:NAD+ oxidoreductase (EC 1.5.1.29), no gene assigned.
- NADPH + FMN + H+ -> NADP + FMNH2 in the cytosol. FMNH2:NADP+ oxidoreductase (EC 1.5.1.29), no gene assigned.

Xylene degradation
- H2O + 2-Hydroxy-5-methyl-cis,cis-muconic semialdehyde -> Formate + H+ + 2-Hydroxy-cis-hex-2,4-dienoate in the cytosol. 2-Hydroxy-5-methyl-cis,cis-muconic-semialdehyde formylhydrolase (EC 3.7.1.9), no gene assigned.

Limonene and pinene degradation
- H2O + NAD + Perillaldehyde -> NADH + 2 H+ + Perillic acid in the cytosol. Aldehyde:NAD+ oxidoreductase (EC 1.2.1.3), no gene assigned.

Biosynthesis of ansamycins
- ribose-5-phosphate + Aminofructose 6-phosphate -> Sedoheptulose7-phosphate + Iminoerythrose 4-phosphate in the cytosol. sedoheptulose-7-phosphate:D-glyceraldehyde-3-phosphate (EC 2.2.1.1), no gene assigned.

Naphthalene degradation
- NADH + H+ + 1-Naphthaldehyde -> NAD + 1-Naphthalenemethanol in the cytosol. alcohol:NAD+ oxidoreductase (EC 1.1.1.1), no gene assigned.
- NADH + H+ + 2-Naphthaldehyde -> NAD + (2-Naphthyl)methanol in the cytosol. alcohol:NAD+ oxidoreductase (EC 1.1.1.1), no gene assigned.

colanic acid building blocks biosynthesis
- GDP-4-dehydro-D-rhamnose <-> GDP-4-keto-6-L-deoxygalactose in the cytosol. rxn04865 (EC 1.1.1.271), no gene assigned.

glycine betaine biosynthesis IV (from glycine)
- S-Adenosyl-L-methionine + Sarcosine -> S-Adenosyl-homocysteine + H+ + Dimethylglycine in the cytosol. S-adenosyl-L-methionine:sarcosine N-methyltransferase (EC 2.1.1.156, 2.1.1.157), no gene assigned.

superpathway of L-arginine and L-ornithine degradation
- 4-Aminobutanal -> H2O + 1-Pyrroline in the cytosol. rxn05118 (EC 2.6.1.82), no gene assigned.

long-chain fatty acid activation
- ATP + CoA + H+ + Myristic acid -> PPi + AMP + Myristoyl-CoA in the cytosol. fatty-acid--CoA ligase (tetradecanoate) (EC 6.2.1.3), no gene assigned.

N-Glycan biosynthesis
- GDP-mannose + Dolichyl phosphate <-> GDP + Dolichyl phosphate D-mannose in the cytosol. GDPmannose:dolichyl-phosphate O-beta-D-mannosyltransferase (EC 2.4.1.83), no gene assigned.

Glycosphingolipid biosynthesis - ganglio series
- H2O + GM2 -> N-Acetyl-D-chondrosamine + GM3 in the cytosol. N-Acetyl-D-galactosaminyl-(N-acetylneuraminyl)-D-galactosyl-D- (EC 3.2.1.52), no gene assigned.

Penicillin and cephalosporin biosynthesis
- H2O + Penam -> H+ + Penicilloic acid in the cytosol. Penicillin hydrolase (EC 3.5.2.6), no gene assigned.

Brassinosteroid biosynthesis
- Campesterol <-> Campest-4-en-3beta-ol in the cytosol. 3-oxosteroid Delta5-Delta4-isomerase (EC 5.3.3.1), no gene assigned.
- NAD + Campest-4-en-3beta-ol <-> NADH + H+ + Campest-4-en-3-one in the cytosol. 3beta-hydroxy-Delta5-steroid:NAD+ 3-oxidoreductase (EC 1.1.1.145), no gene assigned.

UREA CYCLE
- 2 ATP + NH3 + H2CO3 -> 2 ADP + Phosphate + H+ + Carbamoylphosphate in the cytosol. rxn07456 (EC 6.3.5.5), no gene assigned.

vancomycin resistance I
- H2O + Ala-Ala <-> 2 D-Alanine in the cytosol. D-Ala-D-Ala dipeptidase (EC 3.4.13.22, 3.4.17.14), no gene assigned.

Biosynthesis of unsaturated fatty acids
- NADPH + H+ + 3-Oxostearoyl-CoA -> NADP + 3-Hydroxystearoyl-CoA in the cytosol. rxn07573 (EC 1.1.1.-), no gene assigned.

superpathway of cytosolic glycolysis (plants), pyruvate dehydrogenase and TCA cycle
- NAD + CoA + 2-Oxoglutarate -> NADH + CO2 + Succinyl-CoA in the cytosol. 2-Oxogluterate dehydrogenase (EC 1.2.4.2, 1.8.1.4, 2.3.1.61), no gene assigned.

superpathway of fatty acid biosynthesis II (plant)
- NADH + H+ + (2E)-Hexadecenoyl-[acp] -> NAD + Palmitoyl-ACP in the cytosol. enoyl-[acyl-carrier-protein] reductase (NADH) (n-C16:0) (EC 1.3.1.9), no gene assigned.

palmitate biosynthesis I (animals and fungi)
- NADPH + H+ + (2E)-Hexadecenoyl-[acp] -> NADP + Palmitoyl-ACP in the cytosol. enoyl-[acyl-carrier-protein] reductase (NADPH) (n-C16:0) (EC 1.3.1.10), no gene assigned.

spermine and spermidine degradation I
- Acetyl-CoA + Spermidine -> CoA + H+ + N1-Acetylspermidine in the cytosol. Spermidine acetyltransferase (EC 2.3.1.57), no gene assigned.

superpathway of phospholipid biosynthesis I (bacteria)
- Glycerol-3-phosphate + strcoa -> CoA + 1-octadecanoyl-sn-glycerol 3-phosphate in the cytosol. stearoyl-glycerol-3-phosphate O-acyltransferase (EC 2.3.1.15), no gene assigned.

Flavone and flavonol biosynthesis
- H2O + Luteolin 7-O-[beta-D-glucuronosyl-(1->2)-beta-D-glucuronide]-4'-O-beta-D- glucuronide -> Glucuronate + Luteolin 7-O-beta-D-diglucuronide in the cytosol. beta-D-glucuronoside glucuronosohydrolase (EC 3.2.1.31), no gene assigned.

1,5-anhydrofructose degradation
- NADPH + H+ + 1,5-Anhydro-D-fructose -> NADP + 1,5-Anhydro-D-mannitol in the cytosol. 1,5-anhydro-D-mannitol:NADP+ oxidoreductase (EC 1.1.1.292), no gene assigned.

Retinol metabolism
- NADPH + H+ + Retinal -> NADP + Retinol in the cytosol. retinol: NADP+ oxidoreductase (EC 1.1.1.-, 1.1.1.300), no gene assigned.
- NADP + 9-cis-Retinol <-> NADPH + H+ + 9-cis-Retinal in the cytosol. rxn11894 (EC 1.1.1.-), no gene assigned.

sulfide oxidation III (persulfide dioxygenase)
- H2O + O2 + S-Sulfanylglutathione -> GSH + Sulfite in the cytosol. S-sulfanylglutathione:oxygen oxidoreductase (EC 1.13.11.18), no gene assigned.

ketogluconate metabolism
- NADP + L-Sorbosonate <-> NADPH + H+ + 2,5-diketo-D-gluconate in the cytosol. 2-dehydro-L-idonate:NADP+ 5-oxidoreductase (EC 1.1.1.274), no gene assigned.

ATP biosynthesis
- ADP [cytosol] + Phosphate [cytosol] + 4 H+ [extracellularC] -> H2O [cytosol] + ATP [cytosol] + 3 H+ [cytosol]. ATP synthase (four protons for one ATP) (periplasm) (EC 3.6.3.14, 7.1.2.2), no gene assigned.

L-leucine degradation I
- ADP + Phosphate + Isovaleryl-CoA -> ATP + CoA + Isovaleric acid in the cytosol. 4-Methyl-2-oxopentanoate:NAD+ oxidoreductase (EC 1.2.1.25), no gene assigned.